biotin biosynthesis from 8-amino-7-oxononanoate I

Organism: Solanum pennellii
Source: SpennelliiCyc enzyme list, placed on PMN pathways by enzyme name (computationally predicted pathway/genome database)

Reaction steps:
1. S-adenosyl-L-methionine + (8S)-8-amino-7-oxononanoate <=> S-adenosyl-4-methylsulfanyl-2-oxobutanoate + (7R,8S)-diaminononanoate (EC 2.6.1.62; DAPASYN-RXN)
   enzyme: 7,8-diaminopelargonic acid synthase, encoded by Sopen07g002910
2. (7R,8S)-diaminononanoate + CO2 + ATP => dethiobiotin + phosphate + ADP + 3 H+ (EC 6.3.3.3; DETHIOBIOTIN-SYN-RXN)
   enzyme: dethiobiotin synthetase, encoded by Sopen07g002910
3. 2 S-adenosyl-L-methionine + a sulfurated [sulfur carrier] + dethiobiotin + 2 reduced [2Fe-2S] ferredoxin => an unsulfurated [sulfur carrier] + biotin + 2 5'-deoxyadenosine + 2 L-methionine + 2 oxidized [2Fe-2S] ferredoxin (EC 2.8.1.6; 2.8.1.6-RXN)
   enzyme: biotin synthase, encoded by Sopen06g029830, Sopen06g034400, Sopen01g044930, Sopen02g036470, Sopen01g003980, Sopen11g025360

Genes (7): Sopen07g002910, Sopen06g029830, Sopen06g034400, Sopen01g044930, Sopen02g036470, Sopen01g003980, Sopen11g025360

Identifier: PWY0-1507
Synonyms: biotin biosynthesis from 7-keto-8-aminopelargonate
Pathway class: Biotin Biosynthesis
Linked pathways: (8S)-8-amino-7-oxononanoate -> 8-amino-7-oxononanoate biosynthesis I; (8S)-8-amino-7-oxononanoate -> 8-amino-7-oxononanoate biosynthesis I
Evidence in the reference record: experimental

Summary (from the reference record of this pathway):
General information: biotin is a water soluble, heterocyclic cofactor for a small number of enzymes that facilitate the transfer of CO2 during carboxylation, decarboxylation and transcarboxylation reactions involved in fatty acid and carbohydrate metabolism [PMID 11706201, 15012185]. The biotin-requiring enzymes identified so far (including acetyl-CoA carboxylase, CPLX-6021, propionyl-CoA carboxylase, and pyruvate carboxylase) play essential roles in cell metabolism [PMID 8676868]. Biotin may also have functions in metabolism other than its mere catalytic role as an enzyme cofactor. It has been shown that biotin also carries out non-catalytic functions in the expression of methylcrotonyl-CoA carboxylase in Arabidopsis biotin-auxotroph mutants, by modulating and regulating gene expression [PMID 12644697]. Biotin biosynthesis is found in plants, bacteria (see BIOTIN-SYNTHESIS-PWY) and certain fungi. Although animals and most fungi cannot synthesize their own biotin, a daily intake is required for normal growth and development [PMID 11322938]. The biotin biosynthetic pathway has been explored in detail in bacteria (BIOTIN-SYNTHESIS-PWY). The ongoing success in sequencing whole genomes from other organisms has provided evidence that the general steps in bacterial biotin synthesis are conserved in plants [PMID 11322938]. About this pathway: The biotin pathway has been investigated using biotin-auxotroph mutants of bacteria and Arabidopsis thaliana. In Arabidopsis it could be shown that two enzymes correspond to certain mutations bio1 which has been shown to encode the biotin biosynthetic enzyme 7, 8-diaminopelargonic acid aminotransferase [PMID 8676868] and bio2 which encodes for the biotin synthase [PMID 8680961]. Biotin synthase is regarded as a key enzyme of the pathway. Despite of extensive studies the catalytic mechanism of this last step remains enigmatic and all the components involved in the reaction are not known yet. The reaction involves the insertion of a sulfur atom between the C 6 and C 9 of the imidazolidone ring of dethiobiotin and requires S-adenosyl-methionine (AdoMet) and a physiological reduction system to assemble the thiophene ring of biotin [PMID 0009501126]. During the reaction a radical species is generated by the reductive cleavage of AdoMet to introduce sulfur into dethiobiotin [PMID 11322938, 12714594]. The source of the sulfur in plants is not yet established but it has been proposed that biotin synthase itself may act as immediate sulfur donor hence proposing that biotin synthase is a reactant as well as a catalyst [PMID 9920791]. However, the biotin synthase activity could be clearly demonstrated in Arabidopsis utilizing the synthase and accessory proteins from E. coli [PMID 11706201]. It has been shown that mitochondrial components are necessary for the function of the enzyme, acting similar to the flavodoxin reduction system found in E. coli. The mitochondrial components identified were adrenodoxin, adrenodoxin reductase and cystein desulfurase (Nfs1) which proved to be essential for the plant biotin synthase reaction and accommodates the cellular location of the enzyme [PMID 12714594]. While the plant pathway is very similar to the bacterial one, a stable intermediate (9-mercaptodethiobiotin) was identified from cell cultures of lavender which differs from the pathway found in bacterial cells [PMID 8223585]. This compound is involved in the last step in biotin biosynthesis. The reaction, catalyzed by biotin synthase, is very complex and not yet fully understood. Furthermore, biotin synthase is the only enzyme of the pathway which has been investigated in plants on the molecular level [PMID 8680961, 9428635, 11706201, 12714594]. The enzyme catalyzing the first committed step of the biotin biosynthesis, i.e. 8-amino-7-oxononanoate synthase (AtbioF) is localised in the cytosol and not in the mitochondrium as is the last enzyme of the pathway biotin synthase. That strongly indicates that this pathway is compartimentalized which is also in contrast to the bacterial variant [PMID 16299174]. This complex spatial organization of biotin metabolism is comparable to the tetrahydrofolate biosynthesis (tetrahydrofolate biosynthesis II), another vitamin synthesized only by plants and microorganisms.
